A KEGG organism pathway
Organism: Simkania negevensis (Prokaryotes > Bacteria > Chlamydiota > Simkania)
Genes are placed on KEGG's reference pathway by orthology. The organism may not use every step.

Reactions:
* N-Acetyl-beta-D-mannosaminyl-(1->4)-N-acetyl-alpha-D-glucosaminyl-diphospho-ditrans,octacis-undecaprenol + CDP-glycerol => 4-O-[(2R)-1-Glycerophospho]-N-acetyl-beta-D-mannosaminyl-(1->4)-N-acetyl-alpha-D-glucosaminyl-diphospho-ditrans,octacis-undecaprenol. CDP-glycerol + N-Acetyl-beta-D-mannosaminyl-(1->4)-N-acetyl-alpha-D-glucosaminyl-diphospho-ditrans,octacis-undecaprenol <=> CMP + 4-O-[(2R)-1-Glycerophospho]-N-acetyl-beta-D-mannosaminyl-(1->4)-N-acetyl-alpha-D-glucosaminyl-diphospho-ditrans,octacis-undecaprenol (R12860, EC 2.7.8.44). Catalysed by teichoic acid glycerol-phosphate primase: SNE_A00890.
* CDP-ribitol + Und-PP-GlcNAc-ManNAc-GroP-RboP => PolyRboP-WTA. n CDP-ribitol + Und-PP-GlcNAc-ManNAc-GroP-RboP <=> n CMP + PolyRboP-WTA (R12865, EC 2.7.8.47). Catalysed by CDP-ribitol ribitolphosphotransferase / teichoic acid ribitol-phosphate polymerase: SNE_A00880.
* (GlcNAc)1 (Gro)2 (ManNAc)1 (P)2 (PP-Und)1 + CDP-ribitol => (GlcNAc)1 (Gro)2 (ManNAc)1 (Rib-ol)1 (*)1 (P)3 (PP-Und)1. n CDP-ribitol + G13172 <=> n CMP + G13173 (R12869, EC 2.7.8.14). Catalysed by CDP-ribitol ribitolphosphotransferase / teichoic acid ribitol-phosphate polymerase: SNE_A00880.

The pathway described above: Teichoic acid biosynthesis - Simkania negevensis
KEGG pathway sng00552
Class: Metabolism > Glycan biosynthesis and metabolism

Teichoic acids (TAs) are a class of cell surface glycopolymers found in the cell wall of Gram-positive bacteria. They are anionic polymers consisting of glycerol phosphate (GroP) or ribitol phosphate (RboP) repeat units linked by phosphodiester bonds. There are two types of teichoic acids: wall teichoic acid (WTA), which is attached to peptidoglycan by a disaccharide linkage unit, and lipoteichoic acid (LTA), which is attached to the plasma membrane by the Glc-DAG anchor. The repat units of both WTA and LTA may further be modified by glycosyl residues and/or D-alanine esters, generating structural variations.
